Fatty acid biosynthesis in Maribacter algicola

Class: Lipid metabolism. Proteins placed by automatic annotation (unreviewed entries).

Member: beta-ketoacyl-[acyl-carrier-protein] synthase III (EC 2.3.1.180). Genes: fabH (DZC72_16490, A0A3R8Q125), fabH (DZC72_06000, A0A426RMG3)
  malonyl-[ACP] + acetyl-CoA + H(+) = 3-oxobutanoyl-[ACP] + CO2 + CoA [RHEA:12080]
Member: 3-oxoacyl-[acyl-carrier-protein] reductase (EC 1.1.1.100). Genes: fabG (DZC72_12510, A0A426RHN8)
  a (3R)-hydroxyacyl-[ACP] + NADP(+) = a 3-oxoacyl-[ACP] + NADPH + H(+) [RHEA:17397]
Member: beta-ketoacyl-[acyl-carrier-protein] synthase I (EC 2.3.1.41); beta-ketoacyl-[acyl-carrier-protein] synthase II (EC 2.3.1.179). Genes: fabF (DZC72_06290, A0A426RMI6)
  a fatty acyl-[ACP] + malonyl-[ACP] + H(+) = a 3-oxoacyl-[ACP] + holo-[ACP] + CO2 [RHEA:22836]
  (9Z)-hexadecenoyl-[ACP] + malonyl-[ACP] + H(+) = 3-oxo-(11Z)-octadecenoyl-[ACP] + holo-[ACP] + CO2 [RHEA:55040]
Other members. Genes: accB (DZC72_06005, A0A3R8Q5D7), acpP (DZC72_03670, A0A3R8S337), acpP (DZC72_11905, A0A426RHI5), acpP (DZC72_06285, A0A426RMH1)
